NAD biosynthesis in Caloranaerobacter azorensis T3-1

Genome GCF_010669085.1 (Tissierellia); 5 of 9 orthologous groups present.

- NadB, Aspartate oxidase (COG0029; EC 1.4.3.16): G3A45_RS12495 (WP_163235967.1, 498 aa)
- NadA, Quinolinate synthase (COG0379; EC 2.5.1.72): G3A45_RS12490 (WP_250160132.1, 329 aa)
- NadC, Nicotinate-nucleotide pyrophosphorylase (COG0157; EC 2.4.2.19): G3A45_RS12500 (WP_163235969.1, 276 aa)
- NadD, Nicotinate mononucleotide adenylyltransferase (COG1057; EC 2.7.7.18): G3A45_RS04625 (WP_163234667.1, 225 aa)
- NadE, NAD+ synthase (COG0171; EC 6.3.1.5): G3A45_RS04060 (WP_204260275.1, 241 aa)
Not found in this genome: PncB (COG1488), NadR (COG1056), PncC (COG1546), NadR3 (COG3172)
